Glutathione biosynthesis in Novipirellula artificiosorum

Class: Sulfur metabolism. Proteins placed by automatic annotation (unreviewed entries).

Sub-pathway: glutathione from L-cysteine and L-glutamate
Step 2 of 2: glutathione synthase (EC 6.3.2.3). Genes: gshB_1 (Poly41_62340, A0A5C6D5Q4), gshB_2 (Poly41_62360, A0A5C6D6N2)
  gamma-L-glutamyl-L-cysteine + glycine + ATP = glutathione + ADP + phosphate + H(+) [RHEA:13557]
